Organism: Chroococcidiopsis thermalis PCC 7203, genome GCF_000317125.1 (Cyanobacteriota); 19 of 24 orthologous groups of one pathway present.

- CysG, Uroporphyrinogen-III C-methyltransferase (COG0007; EC 2.1.1.107): CHRO_RS14220 (WP_015154917.1, 559 aa), CHRO_RS25595 (WP_015157133.1, 256 aa)
  uroporphyrinogen III + 2 S-adenosyl-L-methionine = precorrin-2 + 2 S-adenosyl-L-homocysteine + H(+)
- CobF, Precorrin-2 methylase (COG2243; EC 2.1.1.130): CHRO_RS14940 (WP_015155062.1, 244 aa)
  precorrin-2 + S-adenosyl-L-methionine = precorrin-3A + S-adenosyl-L-homocysteine + H(+)
- CobJ, Precorrin-3B methylase (COG1010; EC 2.1.1.131): CHRO_RS02270 (WP_015152554.1, 662 aa)
  precorrin-3B + S-adenosyl-L-methionine = precorrin-4 + S-adenosyl-L-homocysteine + 3 H(+)
- CobM, Precorrin-4 methylase (COG2875; EC 2.1.1.133;EC 2.1.1.271): CHRO_RS23980 (WP_015156820.1, 274 aa)
  precorrin-4 + S-adenosyl-L-methionine = precorrin-5 + S-adenosyl-L-homocysteine; Co-precorrin-4 + S-adenosyl-L-methionine = Co-precorrin-5A + S-adenosyl-L-homocysteine + H(+)
- CobK, Precorrin-6x reductase (COG2099; EC 1.3.1.54): CHRO_RS16535 (WP_015155378.1, 312 aa)
  precorrin-6B + NADP(+) = precorrin-6A + NADPH + 2 H(+)
- CobL, Precorrin-6B methylase 1 (COG2241; EC 2.1.1.132): CHRO_RS24380 (WP_015156893.1, 415 aa)
  precorrin-6B + 2 S-adenosyl-L-methionine = precorrin-8X + 2 S-adenosyl-L-homocysteine + CO2 + 3 H(+)
- CobL, Precorrin-6B methylase 2 (COG2242; EC 2.1.1.132): CHRO_RS01035 (WP_015152314.1, 200 aa), CHRO_RS24380 (WP_015156893.1, 415 aa)
  precorrin-6B + 2 S-adenosyl-L-methionine = precorrin-8X + 2 S-adenosyl-L-homocysteine + CO2 + 3 H(+)
- CobH, Precorrin-8X methylmutase CbiC/CobH (COG2082; EC 5.4.99.61): CHRO_RS06075 (WP_041462376.1, 206 aa), CHRO_RS24385 (WP_015156894.1, 206 aa), CHRO_RS26130 (WP_015157238.1, 368 aa), CHRO_RS27750 (WP_015162941.1, 370 aa)
  precorrin-8X + 3 H(+) = hydrogenobyrinate
- CobB, Cobyrinic acid a,c-diamide synthase (COG1797; EC 6.3.5.9;EC6.3.5.11): CHRO_RS03735 (WP_015152850.1, 513 aa)
  hydrogenobyrinate + 2 L-glutamine + 2 ATP + 2 H2O = hydrogenobyrinate a,c-diamide + 2 L-glutamate + 2 ADP + 2 phosphate + 2 H(+); cob(II)yrinate + 2 L-glutamine + 2 ATP + 2 H2O = cob(II)yrinate a,c diamide + 2 L-glutamate + 2 ADP + 2 phosphate + 2 H(+)
- CobN, Cobalamin biosynthesis protein CobN, Mg-chelatase (COG1429; EC 6.6.1.2): CHRO_RS01360 (WP_015152380.1, 1363 aa), CHRO_RS08055 (WP_015153709.1, 1328 aa), CHRO_RS15680 (WP_015155210.1, 1268 aa)
  hydrogenobyrinate a,c-diamide + Co(2+) + ATP + H2O = cob(II)yrinate a,c diamide + ADP + phosphate + 5 H(+)
- BtuR, ATP:corrinoid adenosyltransferase (COG2109; EC 2.5.1.17): CHRO_RS01235 (WP_015152355.1, 178 aa), CHRO_RS11720 (WP_015154426.1, 377 aa), CHRO_RS12510 (WP_015154572.1, 223 aa)
  (1) 2 cob(II)alamin + reduced [electron-transfer flavoprotein] + 2 ATP = 2 adenosylcob(III)alamin + 2 triphosphate + oxidized [electron-transfer flavoprotein] + 3 H(+). (2) 2 cob(II)yrinate a,c diamide + reduced [electron-transfer flavoprotein] + 2 ATP = 2 adenosylcob(III)yrinate a,c-diamide + 2 triphosphate + oxidized [electron-transfer flavoprotein] + 3 H(+)
- CobQ, Cobyric acid synthase (COG1492; EC 6.3.5.10): CHRO_RS27240 (WP_015157447.1, 494 aa)
  adenosylcob(III)yrinate a,c-diamide + 4 L-glutamine + 4 ATP + 4 H2O = adenosylcob(III)yrate + 4 L-glutamate + 4 ADP + 4 phosphate + 4 H(+)
- CbiB, Cobalamin biosynthesis protein CobD/CbiB (COG1270; EC 6.3.1.10): CHRO_RS24415 (WP_015156900.1, 327 aa)
  (1) (R)-1-aminopropan-2-yl phosphate + adenosylcob(III)yrate + ATP = adenosylcob(III)inamide phosphate + ADP + phosphate + H(+). (2) (R)-1-aminopropan-2-ol + adenosylcob(III)yrate + ATP = adenosylcob(III)inamide + ADP + phosphate + H(+)
- CobU, Adenosyl cobinamide kinase/adenosyl cobinamide phosphate guanylyltransferase (COG2087; EC 2.7.7.62;EC 2.7.1.156): CHRO_RS24920 (WP_015157000.1, 192 aa)
  adenosylcob(III)inamide phosphate + GTP + H(+) = adenosylcob(III)inamide-GDP + diphosphate; (1) adenosylcob(III)inamide + GTP = adenosylcob(III)inamide phosphate + GDP + H(+). (2) adenosylcob(III)inamide + ATP = adenosylcob(III)inamide phosphate + ADP + H(+)
- CobS, Cobalamin synthase CobS (adenosylcobinamide-GDP ribazoletransferase) (COG0368; EC 2.7.8.26): CHRO_RS20380 (WP_015156114.1, 250 aa)
  (1) alpha-ribazole + adenosylcob(III)inamide-GDP = adenosylcob(III)alamin + GMP + H(+). (2) alpha-ribazole 5'-phosphate + adenosylcob(III)inamide-GDP = adenosylcob(III)alamin 5'-phosphate + GMP + H(+)
- SirB, Sirohydrochlorin ferrochelatase (COG2138; EC 4.99.1.3): CHRO_RS14740 (WP_015155022.1, 327 aa), CHRO_RS25590 (WP_015157132.1, 294 aa)
  (1) Co-sirohydrochlorin + 2 H(+) = sirohydrochlorin + Co(2+). (2) Co-precorrin-2 + 3 H(+) = precorrin-2 + Co(2+)
- CbiG, Cobalt-precorrin 5A hydrolase (COG2073; EC 3.7.1.12): CHRO_RS02270 (WP_015152554.1, 662 aa)
  Co-precorrin-5A + H2O = Co-precorrin-5B + acetaldehyde + H(+)
- CbiD, Cobalt-precorrin-5B methyltransferase (COG1903; EC 2.1.1.195): CHRO_RS23935 (WP_015156812.1, 427 aa)
  Co-precorrin-5B + S-adenosyl-L-methionine = Co-precorrin-6A + S-adenosyl-L-homocysteine
- CobT, NaMN:DMB phosphoribosyltransferase (COG2038; EC 2.4.2.21): CHRO_RS14525 (WP_015154977.1, 368 aa)
  5,6-dimethylbenzimidazole + nicotinate beta-D-ribonucleotide = alpha-ribazole 5'-phosphate + nicotinate + H(+)
Not found in this genome: CobT2 (COG4547), PduO (COG2096), CobY (COG2266), CbiK (COG4822), CbiZ (COG1865)

Pathway or system: Cobalamine/B12 biosynthesis.
